MapMan bin: Solute transport > carrier-mediated transport > CDF superfamily > CaCA family > cation:calcium cation exchanger (CCX)
Species: Solanum lycopersicum
Database: MapMan bin assignment (MapMan store resource 539)
Identifier: 24.2.9.1.2
Parent bin: Solute transport > carrier-mediated transport > CDF superfamily > CaCA family

Genes assigned to this bin (5):
LOC101248713, LOC101250521, Solyc01g098800, Solyc02g069710, Solyc07g042000
